# Protein processing in endoplasmic reticulum - Colius striatus (speckled mousebird)
KEGG pathway csti04141
Organism: Colius striatus (speckled mousebird) (Eukaryotes > Animals > Birds > other Telluraves)
Projected from a reference pathway through KEGG orthologs, so not all of it need apply to this organism.
Class: Genetic Information Processing > Folding, sorting and degradation

The endoplasmic reticulum (ER) is a subcellular organelle where proteins are folded with the help of lumenal chaperones. Newly synthesized peptides enter the ER via the sec61 pore and are glycosylated. Correctly folded proteins are packaged into transport vesicles that shuttle them to the Golgi complex. Misfolded proteins are retained within the ER lumen in complex with molecular chaperones. Proteins that are terminally misfolded bind to BiP and are directed toward degradation through the proteasome in a process called ER-associated degradation (ERAD). Accumulation of misfolded proteins in the ER causes ER stress and activates a signaling pathway called the unfolded protein response (UPR). In certain severe situations, however, the protective mechanisms activated by the UPR are not sufficient to restore normal ER function and cells die by apoptosis.

Interactions and regulation (reference wiring, genes placed by orthology)
- Key: -> activation, -| inhibition, => induced expression, =| repressed expression, --- binding, -+- dissociation, ..> indirect effect, -/- lost interaction, ... state change.
- SEC13/SEC31A/SEC31B --- SEC23B group (SEC23B, SEC23A, SEC24A, SEC24B, SEC24C, SEC24D); SAR1A/SAR1B
- ERO1A/ERO1B -> P4HB group (P4HB, PDIA4, PDIA6, ERP29, TXNDC5)
- DUS4L --- the complex of SSR1/SSR2/SSR3 + SEC61A2 group (SEC61A2, SEC61A1, SEC61B, SEC61G)
- SVIP -| UBXN4 group (UBXN4, UBXN2A, UBXN6, NSFL1C); NPLOC4
- SVIP --- VCP
- UBXN4 group --- VCP
- NPLOC4 --- VCP; UFD1
- EIF2AK3 phosphorylates EIF2S1
- EIF2AK3 -> NFE2L2
- EIF2S1 -> ATF4
- WFS1 -| ATF6
- ERN1/ERN2 -> TRAF2; XBP1
- TRAF2 -> MAP3K5
- BCL2 -| BAK1
- BAK1 -> CAPN11/CAPN2

Genes
- SEC61A2 (104551026): protein transport protein Sec61 subunit alpha isoform 2 [K10956]
- SEC61A1 (104561706): protein transport protein Sec61 subunit alpha isoform 1 [K10956]
- SEC61B (104552523): protein transport protein Sec61 subunit beta [K09481]
- SEC61G (104554817): protein transport protein Sec61 subunit gamma [K07342]
- SEC62 (104552739): translocation protein SEC62 [K12275]
- SEC63 (104550496): translocation protein SEC63 homolog [K09540]
- RPN1 (104550338): dolichyl-diphosphooligosaccharide--protein glycosyltransferase subunit 1 [K12666]
- RPN2 (104556160): dolichyl-diphosphooligosaccharide--protein glycosyltransferase subunit 2 [K12667]
- DDOST (104558613): dolichyl-diphosphooligosaccharide--protein glycosyltransferase 48 kDa subunit [K12670]
- STT3A (104557831): dolichyl-diphosphooligosaccharide--protein glycosyltransferase subunit STT3A [K07151; EC 2.4.99.18]
- MAGT1 (104560013): magnesium transporter protein 1 [K19478]
- OSTC (104553202): oligosaccharyltransferase complex subunit OSTC isoform X1 [K26501]
- CKAP4 (104549240): cytoskeleton-associated protein 4 [K13999]
- RRBP1 (104559254): LOW QUALITY PROTEIN: ribosome-binding protein 1 [K14000]
- SIL1 (104556403): nucleotide exchange factor SIL1 [K14001]
- HYOU1 (104558435): LOW QUALITY PROTEIN: hypoxia up-regulated protein 1 [K09486]
- HSPA5 (104561491): LOW QUALITY PROTEIN: 78 kDa glucose-regulated protein [K09490; EC 5.6.1.10]
- DNAJB11 (104554126): dnaJ homolog subfamily B member 11 [K09517]
- 104557689: dnaJ homolog subfamily C member 1-like [K09521]
- DNAJC3 (104549228): dnaJ homolog subfamily C member 3 [K09523]
- HSP90B1 (104554419): endoplasmin [K09487]
- CANX (104550593): calnexin isoform X1 [K08054]
- PDIA3 (104561969): protein disulfide-isomerase A3 [K08056; EC 5.3.4.1]
- MAN1C1 (104550981): mannosyl-oligosaccharide 1,2-alpha-mannosidase IC [K01230; EC 3.2.1.113]
- MAN1A2 (104558364): mannosyl-oligosaccharide 1,2-alpha-mannosidase IB [K01230; EC 3.2.1.113]
- MAN1B1 (104562552): endoplasmic reticulum mannosyl-oligosaccharide 1,2-alpha-mannosidase [K23741; EC 3.2.1.209]
- LMAN1 (104550747): protein ERGIC-53 [K10080]
- SAR1A (104551199): GTP-binding protein SAR1a-like [K07953; EC 3.6.5.-]
- SAR1B (104562298): GTP-binding protein SAR1b [K07953; EC 3.6.5.-]
- SEC13 (104555991): protein SEC13 homolog [K14004]
- SEC31A (104553881): protein transport protein Sec31A [K14005]
- SEC31B (104555953): LOW QUALITY PROTEIN: protein transport protein Sec31B [K14005]
- SEC23B (104552725): LOW QUALITY PROTEIN: protein transport protein Sec23A-like [K14006]
- SEC23A (104556483): protein transport protein Sec23A [K14006]
- SEC24A (104550464): protein transport protein Sec24A [K14007]
- SEC24B (104550740): protein transport protein Sec24B [K14007]
- SEC24C (104561030): protein transport protein Sec24C [K14007]
- SEC24D (104561608): protein transport protein Sec24D [K14007]
- UGGT1 (104561290): UDP-glucose:glycoprotein glucosyltransferase 1 [K11718; EC 2.4.1.-]
- EDEM1 (104560004): ER degradation-enhancing alpha-mannosidase-like protein 1 [K10084]
- EDEM2 (104553900): ER degradation-enhancing alpha-mannosidase-like protein 2 [K10085]
- EDEM3 (104556333): ER degradation-enhancing alpha-mannosidase-like protein 3 [K10086]
- P4HB (104551371): protein disulfide-isomerase [K09580; EC 5.3.4.1]
- PDIA4 (104560087): LOW QUALITY PROTEIN: protein disulfide-isomerase A4 [K09582; EC 5.3.4.1]
- PDIA6 (104550638): protein disulfide-isomerase A6 [K09584; EC 5.3.4.1]
- ERP29 (104551856): endoplasmic reticulum resident protein 29 [K09586]
- TXNDC5 (104550431): thioredoxin domain-containing protein 5 [K13984; EC 5.3.4.1]
- ERO1A (104562468): ERO1-like protein alpha [K10950; EC 1.8.4.-]
- ERO1B (104551211): ERO1-like protein beta [K10976; EC 1.8.4.-]
- ERLEC1 (104560710): endoplasmic reticulum lectin 1 [K14008]
- SSR1 (104563493): translocon-associated protein subunit alpha [K13249]
- SSR2 (104555887): translocon-associated protein subunit beta [K13250]
- SSR3 (104549625): translocon-associated protein subunit gamma [K13251]
- DUS4L (104550930): B-cell receptor-associated protein 29 [K28771]
- TRAM1 (104551075): translocating chain-associated membrane protein 1 [K14010]
- DERL1 (104551584): derlin-1 [K11519]
- 104550817: derlin-2-like [K13989]
- DERL2 (104551049): derlin-2 [K13989]
- UBXN4 (104559162): UBX domain-containing protein 4 [K24348]
- UBXN2A (104550857): UBX domain-containing protein 2A [K24349]
- UBXN6 (104549466): UBX domain-containing protein 6 [K14011]
- NSFL1C (104554952): NSFL1 cofactor p47 [K14012]
- SVIP (104561051): small VCP/p97-interacting protein [K14014]
- VCP (104549853): transitional endoplasmic reticulum ATPase [K13525]
- NPLOC4 (104559548): nuclear protein localization protein 4 homolog [K14015]
- UFD1 (104550219): ubiquitin fusion degradation protein 1 homolog [K14016]
- HSPA8 (104551119): heat shock cognate 71 kDa protein [K03283]
- DNAJA1 (104550943): dnaJ homolog subfamily A member 1 isoform X1 [K09502]
- DNAJA2 (104551161): dnaJ homolog subfamily A member 2 [K09503]
- DNAJB12 (104551741): dnaJ homolog subfamily B member 12 [K09518]
- DNAJC5 (104552056): dnaJ homolog subfamily C member 5 [K09525]
- DNAJC5B (104554428): dnaJ homolog subfamily C member 5-like [K09525]
- HSP90AA1 (104551088): heat shock protein HSP 90-alpha isoform X1 [K04079]
- HSP90AB1 (104559535): heat shock protein HSP 90-beta isoform X1 [K04079]
- HSPA4L (104550542): heat shock 70 kDa protein 4L isoform X1 [K09485]
- BAG1 (104557310): BAG family molecular chaperone regulator 1 [K09555]
- BAG2 (104551834): BAG family molecular chaperone regulator 2 [K09556]
- CRYAA (104562861): alpha-crystallin A chain [K09541]
- CRYAB (104552159): alpha-crystallin B chain [K09542]
- YOD1 (104561409): LOW QUALITY PROTEIN: ubiquitin thioesterase OTU1 [K13719; EC 3.1.2.-]
- PLAA (104560159): phospholipase A-2-activating protein [K14018]
- RAD23B (104563371): UV excision repair protein RAD23 homolog B [K10839]
- UBQLN1 (104554294): ubiquilin-1 [K04523]
- 104559251: ubiquilin-1-like [K04523]
- NGLY1 (104550602): peptide-N(4)-(N-acetyl-beta- glucosaminyl)asparagine amidase [K01456; EC 3.5.1.52]
- ATXN3 (104563221): ataxin-3 [K11863; EC 3.4.22.-]
- UBE4B (104555956): ubiquitin conjugation factor E4 B isoform X1 [K10597; EC 2.3.2.27]
- EIF2AK3 (104549348): eukaryotic translation initiation factor 2-alpha kinase 3 [K08860; EC 2.7.11.1]
- EIF2S1 (104551005): eukaryotic translation initiation factor 2 subunit 1 [K03237]
- NFE2L2 (104562843): nuclear factor erythroid 2-related factor 2 isoform X1 [K05638]
- ATF4 (104560066): cyclic AMP-dependent transcription factor ATF-4 [K04374]
- BCL2 (104554883): apoptosis regulator Bcl-2 isoform X1 [K02161]
- ATF6 (104560236): cyclic AMP-dependent transcription factor ATF-6 alpha [K09054]
- WFS1 (104549300): wolframin [K14020]
- MBTPS1 (104549532): membrane-bound transcription factor site-1 protease [K08653; EC 3.4.21.112]
- MBTPS2 (104551287): membrane-bound transcription factor site-2 protease [K07765; EC 3.4.24.85]
- XBP1 (104558936): X-box-binding protein 1 [K09027]
- ERN1 (104553862): serine/threonine-protein kinase/endoribonuclease IRE1 [K08852; EC 2.7.11.1, 3.1.26.-]
- ERN2 (104563878): serine/threonine-protein kinase/endoribonuclease IRE1-like [K08852; EC 2.7.11.1, 3.1.26.-]
- TRAF2 (104553367): TNF receptor-associated factor 2 [K03173; EC 2.3.2.27]
- MAP3K5 (104560384): mitogen-activated protein kinase kinase kinase 5 [K04426; EC 2.7.11.25]
- MAPK8 (104556725): mitogen-activated protein kinase 8 isoform X1 [K04440; EC 2.7.11.24]
- MAPK9 (104557782): mitogen-activated protein kinase 9 isoform X1 [K04440; EC 2.7.11.24]
- MAPK10 (104562594): mitogen-activated protein kinase 10-like [K04440; EC 2.7.11.24]
- BAK1 (104549715): bcl-2 homologous antagonist/killer [K14021]
- CAPN11 (104563449): calpain-1 catalytic subunit [K01367; EC 3.4.22.52]
- CAPN2 (104550979): calpain-2 catalytic subunit [K03853; EC 3.4.22.53]
- MARCHF6 (104549238): E3 ubiquitin-protein ligase MARCH6 [K10661; EC 2.3.2.27]
- UBE2J1 (104551216): ubiquitin-conjugating enzyme E2 J1 [K10578; EC 2.3.2.23]
- UBE2J2 (104549479): ubiquitin-conjugating enzyme E2 J2 [K04554; EC 2.3.2.23]
- UBE2G1 (104551993): ubiquitin-conjugating enzyme E2 G1 [K10575; EC 2.3.2.23]
- UBE2G2 (104554709): ubiquitin-conjugating enzyme E2 G2 [K04555; EC 2.3.2.23]
- RNF185 (104563745): E3 ubiquitin-protein ligase RNF185 isoform X1 [K10666; EC 2.3.2.27]
- SELENOS (104562505): selenoprotein S [K14025]
- SEL1L (104555862): protein sel-1 homolog 1 [K14026]
- HERPUD1 (104551625): homocysteine-responsive endoplasmic reticulum-resident ubiquitin-like domain member 1 protein [K14027]
- UBE2D3 (104551439): ubiquitin-conjugating enzyme E2 D3 isoform X1 [K06689; EC 2.3.2.23]
- UBE2D1 (104552118): ubiquitin-conjugating enzyme E2 D1 [K06689; EC 2.3.2.23]
- UBE2D2 (104556993): ubiquitin-conjugating enzyme E2 D2 [K06689; EC 2.3.2.23]
- RBX1 (104549877): E3 ubiquitin-protein ligase RBX1 [K03868; EC 2.3.2.32]
- CUL1 (104562484): cullin-1 [K03347]
- SKP1 (104551623): S-phase kinase-associated protein 1 [K03094]
- FBXO2 (104549577): F-box only protein 2 [K10099]
- FBXO44 (104550909): F-box only protein 6-like [K10100]
